Staphylococcus saprophyticus 1A

Carbohydrate-active enzymes of this genome, by CAZy family (locus or protein name [GenBank protein]).
Taxonomy ID: 29385
Lineage: cellular organisms; Bacteria; Bacillati; Bacillota; Bacilli; Caryophanales; Staphylococcaceae; Staphylococcus
Glycoside Hydrolases (GH) in 16 proteins; GlycosylTransferases (GT) in 24 proteins; Carbohydrate Esterases (CE) in 1 proteins; Carbohydrate-Binding Modules (CBM) in 5 proteins

GH1
  DV527_02075 (fragment) [QDX04921.1]
  DV527_00825 (fragment) [QDX04693.1]
GH13
  DV527_06785 [QDX05773.1]
  DV527_11745 (TreC) [QDX06698.1]
GH25
  DV527_12475 [QDX06818.1]
GH32
  DV527_04365 [QDX05343.1]
GH73
  DV527_05520 [QDX05530.1]
  DV527_03145 [QDX05117.1]
  DV527_09005 [QDX06201.1]
  DV527_00380 [QDX04620.1]
GH170
  DV527_03105 [QDX05109.1]
GHnc
  DV527_01760 [QDX04871.1]
  DV527_00785 [QDX04688.1]
  DV527_00790 [QDX04689.1]
  DV527_02560 [QDX05008.1]
  DV527_04100 [QDX05296.1]
GT1
  DV527_00090 [QDX04571.1]
GT2
  DV527_10320 [QDX06447.1]
  DV527_11175 [QDX06609.1]
  DV527_00510 [QDX04643.1]
  DV527_01955 [QDX04903.1]
  DV527_00740 [QDX04679.1]
  DV527_09815 [QDX06356.1]
  DV527_10645 [QDX06510.1]
  DV527_11180 [QDX06610.1]
  DV527_08480 [QDX06101.1]
  DV527_05420 [QDX05512.1]
  DV527_01200 [QDX04761.1]
GT4
  DV527_00755 (GtfA) [QDX04682.1]
  DV527_06985 (BshA) [QDX05812.1]
  DV527_02820 [QDX05055.1]
GT8
  DV527_00760 (GtfB) [QDX04683.1]
GT26
  DV527_10665 [QDX06514.1]
GT28
  DV527_07165 [QDX05846.1]
  DV527_09140 [QDX06225.1]
GT51
  DV527_07025 [QDX05820.1]
  DV527_04750 [QDX05417.1]
  DV527_05720 [QDX05570.1]
GT119
  DV527_04155 [QDX05306.1]
  DV527_08690 [QDX06140.1]
CE9
  DV527_10335 (NagA) [QDX06450.1]
CBM50
  DV527_06885 (EbpS) [QDX05792.1]
CBM50+CBM50
  DV527_10540 [QDX06489.1]
  DV527_10065 [QDX06397.1]
CBM50+CBM50+CBM50
  DV527_11800 [QDX06707.1]
  DV527_12090 [QDX06758.1]